Limonene and pinene degradation - Streptomyces griseochromogenes
KEGG pathway sgs00903
Organism: Streptomyces griseochromogenes (Prokaryotes > Bacteria > Actinomycetota > Streptomyces)
Projected from a reference pathway through KEGG orthologs, so not all of it need apply to this organism.
Class: Metabolism > Metabolism of terpenoids and polyketides

## Reactions
  (3S,6R)-6-Isopropenyl-3-methyl-2-oxo-oxepanone => (5R)-6-Hydroxy-5-isopropenyl-2-methylhexanoate. (3S,6R)-6-Isopropenyl-3-methyl-2-oxo-oxepanone + H2O <=> (5R)-6-Hydroxy-5-isopropenyl-2-methylhexanoate (R06391, EC 3.1.1.83). Catalysed by epsilon-lactone hydrolase: AVL59_18550, AVL59_21665.
  (4R,7R)-4-Isopropenyl-7-methyl-2-oxo-oxepanone => (3R)-6-Hydroxy-3-isopropenyl-heptanoate. (4R,7R)-4-Isopropenyl-7-methyl-2-oxo-oxepanone + H2O <=> (3R)-6-Hydroxy-3-isopropenyl-heptanoate (R06390, EC 3.1.1.83). Catalysed by epsilon-lactone hydrolase: AVL59_18550, AVL59_21665.
  Perillyl aldehyde => Perillic acid. Perillyl aldehyde + H2O + NAD+ <=> Perillic acid + NADH + H+ (R06366, EC 1.2.1.3). Catalysed by aldehyde dehydrogenase (NAD+): AVL59_05305, AVL59_02700, AVL59_35225, AVL59_27550, AVL59_24260, AVL59_38675.
  (3S,6S)-6-Isopropenyl-3-methyl-2-oxo-oxepanone => (5S)-6-Hydroxy-5-isopropenyl-2-methylhexanoate. (3S,6S)-6-Isopropenyl-3-methyl-2-oxo-oxepanone + H2O <=> (5S)-6-Hydroxy-5-isopropenyl-2-methylhexanoate (R06393, EC 3.1.1.83). Catalysed by epsilon-lactone hydrolase: AVL59_18550, AVL59_21665.
  (4S,7R)-4-Isopropenyl-7-methyl-2-oxo-oxepanone => (3S)-6-Hydroxy-3-isopropenyl-heptanoate. (4S,7R)-4-Isopropenyl-7-methyl-2-oxo-oxepanone + H2O <=> (3S)-6-Hydroxy-3-isopropenyl-heptanoate (R06392, EC 3.1.1.83). Catalysed by epsilon-lactone hydrolase: AVL59_18550, AVL59_21665.
